A KEGG organism pathway
Organism: Rugositalea oryzae (Prokaryotes > Bacteria > Alphaproteobacteria > Rugositalea)
Genes are placed on KEGG's reference pathway by orthology. The organism may not use every step.

Reaction sequence 1
(1) D-Glyceraldehyde 3-phosphate + Pyruvate <=> 1-Deoxy-D-xylulose 5-phosphate. Pyruvate + D-Glyceraldehyde 3-phosphate <=> 1-Deoxy-D-xylulose 5-phosphate + CO2 (R05636, EC 2.2.1.7). Catalysed by 1-deoxy-D-xylulose-5-phosphate synthase: RHPLAN_26390.
(2) 1-Deoxy-D-xylulose 5-phosphate => 2-C-Methyl-D-erythritol 4-phosphate. 2-C-Methyl-D-erythritol 4-phosphate + NADP+ <=> 1-Deoxy-D-xylulose 5-phosphate + NADPH + H+ (R05688, EC 1.1.1.267). Catalysed by 1-deoxy-D-xylulose-5-phosphate reductoisomerase: RHPLAN_39110.
(3) 2-C-Methyl-D-erythritol 4-phosphate => 4-(Cytidine 5'-diphospho)-2-C-methyl-D-erythritol. 2-C-Methyl-D-erythritol 4-phosphate + CTP <=> 4-(Cytidine 5'-diphospho)-2-C-methyl-D-erythritol + Diphosphate (R05633, EC 2.7.7.60). Catalysed by 2-C-methyl-D-erythritol 4-phosphate cytidylyltransferase / 2-C-methyl-D-erythritol 2,4-cyclodiphosphate synthase: RHPLAN_39640.
(4) 4-(Cytidine 5'-diphospho)-2-C-methyl-D-erythritol => 2-Phospho-4-(cytidine 5'-diphospho)-2-C-methyl-D-erythritol. 4-(Cytidine 5'-diphospho)-2-C-methyl-D-erythritol + ATP <=> 2-Phospho-4-(cytidine 5'-diphospho)-2-C-methyl-D-erythritol + ADP (R05634, EC 2.7.1.148). Catalysed by 4-diphosphocytidyl-2-C-methyl-D-erythritol kinase: RHPLAN_25220.
(5) 2-Phospho-4-(cytidine 5'-diphospho)-2-C-methyl-D-erythritol => 2-C-Methyl-D-erythritol 2,4-cyclodiphosphate. 2-Phospho-4-(cytidine 5'-diphospho)-2-C-methyl-D-erythritol <=> 2-C-Methyl-D-erythritol 2,4-cyclodiphosphate + CMP (R05637, EC 4.6.1.12). Catalysed by 2-C-methyl-D-erythritol 4-phosphate cytidylyltransferase / 2-C-methyl-D-erythritol 2,4-cyclodiphosphate synthase: RHPLAN_39640.
(6) 2-C-Methyl-D-erythritol 2,4-cyclodiphosphate => 1-Hydroxy-2-methyl-2-butenyl 4-diphosphate. 2-C-Methyl-D-erythritol 2,4-cyclodiphosphate + 2 Reduced ferredoxin <=> 1-Hydroxy-2-methyl-2-butenyl 4-diphosphate + H2O + 2 Oxidized ferredoxin (R08689, EC 1.17.7.1). Catalysed by (E)-4-hydroxy-3-methylbut-2-enyl-diphosphate synthase: RHPLAN_69570. Alternatively: 1-Hydroxy-2-methyl-2-butenyl 4-diphosphate + H2O + Oxidized flavodoxin <=> 2-C-Methyl-D-erythritol 2,4-cyclodiphosphate + Reduced flavodoxin (R10859, EC 1.17.7.3). Catalysed by (E)-4-hydroxy-3-methylbut-2-enyl-diphosphate synthase: RHPLAN_69570.
(7) 1-Hydroxy-2-methyl-2-butenyl 4-diphosphate => Isopentenyl diphosphate. 1-Hydroxy-2-methyl-2-butenyl 4-diphosphate + 2 Reduced ferredoxin + 2 H+ <=> Isopentenyl diphosphate + 2 Oxidized ferredoxin + H2O (R05884, EC 1.17.7.4). Catalysed by 4-hydroxy-3-methylbut-2-en-1-yl diphosphate reductase: RHPLAN_18290.
(8) Isopentenyl diphosphate <=> Dimethylallyl diphosphate (R01123, EC 5.3.3.2). Catalysed by isopentenyl-diphosphate Delta-isomerase: RHPLAN_23460.

Reaction sequence 2 (genes listed for only part of it)
(1) Dimethylallyl diphosphate + Isopentenyl diphosphate => Geranyl diphosphate. Dimethylallyl diphosphate + Isopentenyl diphosphate <=> Diphosphate + Geranyl diphosphate (R01658, EC 2.5.1.1). Catalysed by farnesyl diphosphate synthase: RHPLAN_69470.
(2) Geranyl diphosphate + Isopentenyl diphosphate => trans,trans-Farnesyl diphosphate. Geranyl diphosphate + Isopentenyl diphosphate <=> Diphosphate + trans,trans-Farnesyl diphosphate (R02003, EC 2.5.1.10). Catalysed by farnesyl diphosphate synthase: RHPLAN_69470.
(3) trans,trans-Farnesyl diphosphate + Isopentenyl diphosphate => Geranylgeranyl diphosphate. Reaction R02061. No gene is listed for this step.

Further reactions
* Acetyl-CoA <=> Acetoacetyl-CoA. 2 Acetyl-CoA <=> CoA + Acetoacetyl-CoA (R00238, EC 2.3.1.9). Catalysed by acetyl-CoA C-acetyltransferase: RHPLAN_44610, RHPLAN_52070, RHPLAN_61190, RHPLAN_64180, RHPLAN_69380.
* trans-Anhydromevalonate 5-phosphate => Isopentenyl phosphate. trans-Anhydromevalonate 5-phosphate <=> Isopentenyl phosphate + CO2 (R12895, EC 4.1.1.126). Catalysed by flavin prenyltransferase: RHPLAN_09410.
* 1-Hydroxy-2-methyl-2-butenyl 4-diphosphate => Dimethylallyl diphosphate. Dimethylallyl diphosphate + 2 Oxidized ferredoxin + H2O <=> 1-Hydroxy-2-methyl-2-butenyl 4-diphosphate + 2 Reduced ferredoxin + 2 H+ (R08210, EC 1.17.7.4). Catalysed by 4-hydroxy-3-methylbut-2-en-1-yl diphosphate reductase: RHPLAN_18290.
* trans,trans-Farnesyl diphosphate => di-trans,poly-cis-Undecaprenyl diphosphate. trans,trans-Farnesyl diphosphate + 8 Isopentenyl diphosphate <=> di-trans,poly-cis-Undecaprenyl diphosphate + 8 Diphosphate (R06447, EC 2.5.1.31). Catalysed by undecaprenyl diphosphate synthase: RHPLAN_14800, RHPLAN_39090.
* trans,trans-Farnesyl diphosphate => all-trans-Octaprenyl diphosphate. trans,trans-Farnesyl diphosphate + 5 Isopentenyl diphosphate <=> all-trans-Octaprenyl diphosphate + 5 Diphosphate (R09248, EC 2.5.1.90). Catalysed by octaprenyl-diphosphate synthase: RHPLAN_25230.

This pathway is Terpenoid backbone biosynthesis - Rugositalea oryzae.
KEGG pathway rhz00900
Class: Metabolism > Metabolism of terpenoids and polyketides

Modules complete in this genome
* C10-C20 isoprenoid biosynthesis, bacteria (M00364)
* C5 isoprenoid biosynthesis, non-mevalonate pathway (M00096)
